One subsystem of Gut microbiome atlas model msp_0693, a genome-scale metabolic model of unclassified Lachnoclostridium (metagenomic species pangenome msp_0693): 17 reactions.
The model file names no subsystems; reactions are grouped by the subsystem or pathway that their identifiers have in BiGG, VMH, KEGG or MetaCyc, so a group may be only a fragment of its pathway.

- UDP-glucose <=> UDP-galactose in the cytosol. UDPglucose 4-epimerase (EC 5.1.3.2), no gene assigned.
- UDP-galactose <=> UDP-D-galacto-1,4-furanose in the cytosol. UDP-D-galactopyranose furanomutase (EC 5.4.99.9), no gene assigned.
- UDP-glucose + D-Galactose 1-phosphate <=> UDP-galactose + Glucose-1-phosphate in the cytosol. UDPglucose:alpha-D-galactose-1-phosphate uridylyltransferase (EC 2.7.7.12), no gene assigned.
- H2O + Galactosylglycerol => Glycerol + Galactose in the cytosol. Galactosylglycerol galactohydrolase (EC 3.2.1.22), no gene assigned.
- ATP + Galactose => ADP + D-Galactose 1-phosphate in the cytosol. ATP:D-galactose 1-phosphotransferase (EC 2.7.1.6), no gene assigned.
- H2O + Galactinol => Galactose + L-Inositol in the cytosol. 1-alpha-D-Galactosyl-myo-inositol galactohydrolase (EC 3.2.1.22), no gene assigned.
- H2O + Epimelibiose => Galactose + D-Mannose in the cytosol. Epimelibiose galactohydrolase (EC 3.2.1.22), no gene assigned.
- H2O + Melibiitol => Galactose + Sorbitol in the cytosol. Melibiitol galactohydrolase (EC 3.2.1.22), no gene assigned.
- ATP + D-Tagatose 6-phosphate => ADP + D-Tagatose 1,6-biphosphate in the cytosol. ATP:D-tagatose-6-phosphate 1-phosphotransferase (EC 2.7.1.11, 2.7.1.144, 2.7.1.145, 2.7.1.56), no gene assigned.
- ITP + D-Tagatose 6-phosphate <=> IDP + D-Tagatose 1,6-biphosphate in the cytosol. ITP:D-Tagatose 6-phosphate 1-phosphotransferase (EC 2.7.1.11), no gene assigned.
- CTP + D-Tagatose 6-phosphate => CDP + D-Tagatose 1,6-biphosphate in the cytosol. CTP:D-Tagatose 6-phosphate 1-phosphotransferase (EC 2.7.1.11), no gene assigned.
- UTP + D-Tagatose 6-phosphate => UDP + D-Tagatose 1,6-biphosphate in the cytosol. UTP:D-Tagatose 6-phosphate 1-phosphotransferase (EC 2.7.1.11), no gene assigned.
- H2O + Stachyose => Galactose + Melitose in the cytosol. a-galactosidase (stachyose) (EC 3.2.1.22), no gene assigned.
- H2O + Melitose => Sucrose + Galactose in the cytosol. Raffinose galactohydrolase (EC 3.2.1.22), no gene assigned.
- H2O + Sucrose => D-Glucose + D-Fructose in the cytosol. alpha-D-Glucoside glucohydrolase (EC 3.2.1.20, 3.2.1.26, 3.2.1.48), no gene assigned.
- H2O + Manninotriose => Galactose + Melibiose in the cytosol. rxn03838 (EC 3.2.1.22), no gene assigned.
- H2O + Melibiose => D-Glucose + Galactose in the cytosol. alpha-D-Glucoside glucohydrolase (EC 3.2.1.20, 3.2.1.22), no gene assigned.

Subsystem: Galactose metabolism